Organism: Setaria italica
Source: MapMan bin assignment (PLAZA 5.0)

Genes assigned to this bin (1):
- Seita.5G174200

MapMan bin: Protein homeostasis > ubiquitin-proteasome system > membrane-associated protein degradation > CDC48-NPL4-UFD1 chaperone complex > component NPL4
Identifier: 19.2.4.1.3
Parent bin: Protein homeostasis > ubiquitin-proteasome system > membrane-associated protein degradation > CDC48-NPL4-UFD1 chaperone complex
